Organism: Erythranthe guttata

Inferred computationally, by protein orthology, from the curated rice pathway; names of forms and residue numbers follow that pathway's proteins.

Steps:

1. betaine-aldehyde dehydrogenase
Reaction: BETALD + NAD+ + H2O => BET + NADH
Takes place in: chloroplast
Catalyst: Migut.D01906.1, betaine-aldehyde dehydrogenase (NAD+) activity (EC 1.2.1.8)
Where:
  BETALD = betaine aldehyde
  BET = glycine betaine

Members (1): Migut.D01906.1

Name of the pathway: Glycine betaine biosynthesis III
Plant Reactome R-MGU-1119579

Parent pathway: Amino acid biosynthesis